Pathway: Cysteine and methionine metabolism - Mycolicibacterium monacense
KEGG pathway mmon00270
Organism: Mycolicibacterium monacense (Prokaryotes > Bacteria > Actinomycetota > Mycolicibacterium)
Projected from a reference pathway through KEGG orthologs, so not all of it need apply to this organism.
Class: Metabolism > Amino acid metabolism

Methionine degradation (module M00035, complete in this genome):
(1) L-Methionine => S-Adenosyl-L-methionine. Orthophosphate + Diphosphate + S-Adenosyl-L-methionine <=> ATP + L-Methionine + H2O (R00177, EC 2.5.1.6). Catalysed by S-adenosylmethionine synthetase: EWR22_12085.
(2) S-Adenosyl-L-methionine => S-Adenosyl-L-homocysteine. S-Adenosyl-L-methionine + DNA cytosine <=> S-Adenosyl-L-homocysteine + 5-Methylcytosine in DNA (R04858, EC 2.1.1.37). Catalysed by DNA (cytosine-5)-methyltransferase 1: EWR22_04335.
(3) S-Adenosyl-L-homocysteine => L-Homocysteine. S-Adenosyl-L-homocysteine + H2O <=> Adenosine + L-Homocysteine (R00192, EC 3.13.2.1). Catalysed by adenosylhomocysteinase: EWR22_07110.
(4) L-Serine + L-Homocysteine => L-Cystathionine. L-Serine + L-Homocysteine <=> L-Cystathionine + H2O (R01290, EC 4.2.1.22). Catalysed by cystathionine beta-synthase: EWR22_22455.

Methionine biosynthesis, aspartate => homoserine => methionine (module M00017, partly present):
(1) L-Aspartate => 4-Phospho-L-aspartate. ATP + L-Aspartate <=> ADP + 4-Phospho-L-aspartate (R00480, EC 2.7.2.4). Catalysed by aspartate kinase: EWR22_26410.
(2) 4-Phospho-L-aspartate => L-Aspartate 4-semialdehyde. L-Aspartate 4-semialdehyde + Orthophosphate + NADP+ <=> 4-Phospho-L-aspartate + NADPH + H+ (R02291, EC 1.2.1.11). Catalysed by aspartate-semialdehyde dehydrogenase: EWR22_26405.
(3) L-Aspartate 4-semialdehyde <=> L-Homoserine. L-Homoserine + NAD+ <=> L-Aspartate 4-semialdehyde + NADH + H+ (R01773, EC 1.1.1.3). Catalysed by homoserine dehydrogenase: EWR22_19955. Alternatively: L-Homoserine + NADP+ <=> L-Aspartate 4-semialdehyde + NADPH + H+ (R01775, EC 1.1.1.3). Catalysed by homoserine dehydrogenase: EWR22_19955.
(4) L-Homoserine <=> O-Succinyl-L-homoserine. Succinyl-CoA + L-Homoserine <=> CoA + O-Succinyl-L-homoserine (R01777, EC 2.3.1.46). Catalysed by homoserine O-acetyltransferase/O-succinyltransferase: EWR22_00275, EWR22_06405, EWR22_28735.
(5) O-Succinyl-L-homoserine => L-Cystathionine. O-Succinyl-L-homoserine + L-Cysteine <=> L-Cystathionine + Succinate (R03260, EC 2.5.1.48). Catalysed by cystathionine gamma-synthase: EWR22_22440.
(6) From the product of step 3: L-Homoserine => O-Phospho-L-homoserine. ATP + L-Homoserine <=> ADP + O-Phospho-L-homoserine (R01771, EC 2.7.1.39). Catalysed by homoserine kinase: EWR22_19945.
(7) O-Phospho-L-homoserine => L-Cystathionine. Reaction R13363. No gene is listed for this step.
(8) L-Cystathionine => L-Homocysteine. Reaction R01286. No gene is listed for this step.
(9) L-Homocysteine => L-Methionine. 5-Methyltetrahydrofolate + L-Homocysteine <=> Tetrahydrofolate + L-Methionine (R00946, EC 2.1.1.13). Catalysed by 5-methyltetrahydrofolate--homocysteine methyltransferase: metH (EWR22_16625).

Further reactions:
S-Adenosylmethioninamine => 5'-Methylthioadenosine. S-Adenosylmethioninamine + Putrescine <=> 5'-Methylthioadenosine + Spermidine (R01920, EC 2.5.1.16). Catalysed by spermidine synthase: EWR22_09550.
5'-Methylthioadenosine => S-Methyl-5-thio-D-ribose 1-phosphate. 5'-Methylthioadenosine + Orthophosphate <=> Adenine + S-Methyl-5-thio-D-ribose 1-phosphate (R01402, EC 2.4.2.28). Catalysed by 5'-methylthioadenosine phosphorylase: EWR22_03690; purine-nucleoside/S-methyl-5'-thioadenosine phosphorylase / adenosine deaminase: pgeF (EWR22_16835).
L-Cystathionine <=> L-Cysteine. L-Cystathionine + H2O <=> L-Cysteine + Ammonia + 2-Oxobutanoate (R01001, EC 4.4.1.1). Catalysed by cystathionine gamma-lyase: EWR22_09790.
Methanethiol => L-Methionine. O-Acetyl-L-homoserine + Methanethiol <=> L-Methionine + Acetate (R00651, EC 2.5.1.49). Catalysed by O-acetylhomoserine (thiol)-lyase: EWR22_06410.
L-Homoserine => O-Acetyl-L-homoserine. Acetyl-CoA + L-Homoserine <=> CoA + O-Acetyl-L-homoserine (R01776, EC 2.3.1.31). Catalysed by homoserine O-acetyltransferase/O-succinyltransferase: EWR22_00275, EWR22_06405, EWR22_28735.
O-Acetyl-L-homoserine => L-Homocysteine. O-Acetyl-L-homoserine + Hydrogen sulfide <=> L-Homocysteine + Acetate (R01287, EC 2.5.1.49). Catalysed by O-acetylhomoserine (thiol)-lyase: EWR22_06410.
O-Acetyl-L-homoserine => L-Homocysteine. O-Acetyl-L-homoserine + Thiosulfate + Thioredoxin + H+ <=> L-Homocysteine + Sulfite + Thioredoxin disulfide + Acetate (R02026). Catalysed by cystathionine gamma-synthase: EWR22_22440; O-acetylhomoserine (thiol)-lyase: EWR22_06410.
O-Acetyl-L-homoserine => L-Cystathionine. O-Acetyl-L-homoserine + L-Cysteine <=> L-Cystathionine + Acetate (R03217, EC 2.5.1.48). Catalysed by cystathionine gamma-synthase: EWR22_22440.
O-Succinyl-L-homoserine => 2-Oxobutanoate. O-Succinyl-L-homoserine + H2O <=> 2-Oxobutanoate + Succinate + Ammonia (R00999, EC 2.5.1.48). Catalysed by cystathionine gamma-synthase: EWR22_22440.
2-Oxobutanoate <=> (S)-2-Aminobutanoate. (S)-2-Aminobutanoate + 2-Oxoglutarate <=> 2-Oxobutanoate + L-Glutamate (R10991, EC 2.6.1.42). Catalysed by branched-chain amino acid aminotransferase: EWR22_17115.
(S)-2-Aminobutanoate => gamma-L-Glutamyl-L-2-aminobutyrate. ATP + L-Glutamate + (S)-2-Aminobutanoate <=> ADP + Orthophosphate + gamma-L-Glutamyl-L-2-aminobutyrate (R10993, EC 6.3.2.2). Catalysed by glutamate---cysteine ligase: egtA (EWR22_26375).
O-Succinyl-L-homoserine => L-Homocysteine. O-Succinyl-L-homoserine + Hydrogen sulfide <=> L-Homocysteine + Succinate (R01288, EC 2.5.1.48, 2.5.1.-). Catalysed by cystathionine gamma-synthase: EWR22_22440; O-succinylhomoserine sulfhydrylase: EWR22_02795.
L-Cysteine <=> Pyruvate. L-Cysteine + H2O <=> Hydrogen sulfide + Pyruvate + Ammonia (R00782, EC 4.4.1.1, 4.4.1.28). Catalysed by cystathionine gamma-lyase: EWR22_09790; L-cysteine desulfidase: EWR22_26080.
Mercaptopyruvate => 3-Mercaptolactate. 3-Mercaptolactate + NAD+ <=> Mercaptopyruvate + NADH + H+ (R03104, EC 1.1.1.27). Catalysed by L-lactate dehydrogenase: EWR22_02000.
Mercaptopyruvate => Pyruvate. Mercaptopyruvate + Thioredoxin <=> Hydrogen sulfide + Pyruvate + Thioredoxin disulfide (R03105, EC 2.8.1.2). Catalysed by thiosulfate/3-mercaptopyruvate sulfurtransferase: EWR22_06875, EWR22_12815, EWR22_24535, EWR22_25525.
L-Cystine => Thiocysteine. L-Cystine + H2O <=> Pyruvate + Ammonia + Thiocysteine (R02408, EC 4.4.1.1). Catalysed by cystathionine gamma-lyase: EWR22_09790.
O-Phospho-L-serine <=> 3-Phosphonooxypyruvate. O-Phospho-L-serine + 2-Oxoglutarate <=> 3-Phosphonooxypyruvate + L-Glutamate (R04173, EC 2.6.1.52). Catalysed by phosphoserine aminotransferase: EWR22_24190.
3-Phosphonooxypyruvate <=> 3-Phospho-D-glycerate. 3-Phospho-D-glycerate + NAD+ <=> 3-Phosphonooxypyruvate + NADH + H+ (R01513, EC 1.1.1.95). Catalysed by D-3-phosphoglycerate dehydrogenase / 2-oxoglutarate reductase: EWR22_09690.
O-Phospho-L-serine => S-Sulfo-L-cysteine. O-Phospho-L-serine + Thiosulfate <=> S-Sulfo-L-cysteine + Orthophosphate (R12092, EC 2.8.5.1). Catalysed by S-sulfo-L-cysteine synthase (3-phospho-L-serine-dependent): EWR22_22650.

Modules complete in this genome:
Methionine degradation (M00035)
Cysteine biosynthesis, homocysteine + serine => cysteine (M00338)
